Cell cycle organisation > cell cycle control > regulation > MuvB/DREAM regulatory complexes > E2F-DP dimer > component DPa/b
Erigeron canadensis, MapMan bin assignment (PLAZA 5.0)

Identifier: 13.1.2.1.4.2
Parent bin: Cell cycle organisation > cell cycle control > regulation > MuvB/DREAM regulatory complexes > E2F-DP dimer

Genes assigned to this bin (2):
- ECA233G1525
- ECA248G1100
